Pathway: Pentose phosphate pathway - Rhodococcus opacus PD630
KEGG pathway roa00030
Organism: Rhodococcus opacus PD630 (Prokaryotes > Bacteria > Actinomycetota > Rhodococcus)
The steps and any description are KEGG's general ones. This genome's genes are matched to them by orthology.
Class: Metabolism > Carbohydrate metabolism

The pentose phosphate pathway is a process of glucose turnover that produces NADPH as reducing equivalents and pentoses as essential parts of nucleotides. There are two different phases in the pathway. One is irreversible oxidative phase in which glucose-6P is converted to ribulose-5P by oxidative decarboxylation, and NADPH is generated. The other is reversible non-oxidative phase in which phosphorylated sugars are interconverted to generate xylulose-5P, ribulose-5P, and ribose-5P. Phosphoribosyl pyrophosphate (PRPP) formed from ribose-5P is an activated compound used in the biosynthesis of histidine and purine/pyrimidine nucleotides. This pathway map also shows the Entner-Doudoroff pathway where 6-P-gluconate is dehydrated and then cleaved into pyruvate and glyceraldehyde-3P.

Pentose phosphate pathway (Pentose phosphate cycle) (module M00004, complete in this genome):
1) beta-D-Glucose 6-phosphate => D-Glucono-1,5-lactone 6-phosphate. beta-D-Glucose 6-phosphate + NADP+ <=> D-Glucono-1,5-lactone 6-phosphate + NADPH + H+ (R02736, EC 1.1.1.363, 1.1.1.49). Catalysed by glucose-6-phosphate 1-dehydrogenase: Pd630_LPD02242, Pd630_LPD03931, Pd630_LPD04597, Pd630_LPD06564. Alternatively: beta-D-Glucose 6-phosphate + NAD+ <=> D-Glucono-1,5-lactone 6-phosphate + NADH + H+ (R10907, EC 1.1.1.363). Catalysed by glucose-6-phosphate 1-dehydrogenase: Pd630_LPD02242, Pd630_LPD03931, Pd630_LPD04597, Pd630_LPD06564.
2) D-Glucono-1,5-lactone 6-phosphate => 6-Phospho-D-gluconate. D-Glucono-1,5-lactone 6-phosphate + H2O <=> 6-Phospho-D-gluconate (R02035, EC 3.1.1.31). Catalysed by 6-phosphogluconolactonase: Pd630_LPD03929.
3) 6-Phospho-D-gluconate => D-Ribulose 5-phosphate. 6-Phospho-D-gluconate + NADP+ <=> D-Ribulose 5-phosphate + CO2 + NADPH + H+ (R01528, EC 1.1.1.44). Catalysed by 6-phosphogluconate dehydrogenase: Pd630_LPD00003, Pd630_LPD03995, Pd630_LPD04598, Pd630_LPD14022. Alternatively: 6-Phospho-D-gluconate + NAD+ <=> D-Ribulose 5-phosphate + CO2 + NADH + H+ (R10221, EC 1.1.1.343). Catalysed by 6-phosphogluconate dehydrogenase: Pd630_LPD00003, Pd630_LPD03995, Pd630_LPD04598, Pd630_LPD14022.
4) D-Ribulose 5-phosphate <=> D-Xylulose 5-phosphate (R01529, EC 5.1.3.1). Catalysed by ribulose-phosphate 3-epimerase: Pd630_LPD03914.
5) From the product of step 3: D-Ribulose 5-phosphate <=> D-Ribose 5-phosphate. D-Ribose 5-phosphate <=> D-Ribulose 5-phosphate (R01056, EC 5.3.1.6). Catalysed by ribose 5-phosphate isomerase A: Pd630_LPD01863; ribose 5-phosphate isomerase B: Pd630_LPD05496.
6) D-Ribose 5-phosphate + D-Xylulose 5-phosphate <=> Sedoheptulose 7-phosphate + D-Glyceraldehyde 3-phosphate. Sedoheptulose 7-phosphate + D-Glyceraldehyde 3-phosphate <=> D-Ribose 5-phosphate + D-Xylulose 5-phosphate (R01641, EC 2.2.1.1). Catalysed by transketolase: Pd630_LPD00193, Pd630_LPD00194, Pd630_LPD03933, Pd630_LPD04898, Pd630_LPD04899, Pd630_LPD14029.
7) Sedoheptulose 7-phosphate + D-Glyceraldehyde 3-phosphate <=> D-Erythrose 4-phosphate + D-Fructose 6-phosphate (R08575, EC 2.2.1.2). Catalysed by transaldolase: Pd630_LPD03932, Pd630_LPD14028.
8) D-Erythrose 4-phosphate + D-Xylulose 5-phosphate <=> D-Fructose 6-phosphate + D-Glyceraldehyde 3-phosphate. D-Fructose 6-phosphate + D-Glyceraldehyde 3-phosphate <=> D-Erythrose 4-phosphate + D-Xylulose 5-phosphate (R01067, EC 2.2.1.1). Catalysed by transketolase: Pd630_LPD00193, Pd630_LPD00194, Pd630_LPD03933, Pd630_LPD04898, Pd630_LPD04899, Pd630_LPD14029.
9) D-Fructose 6-phosphate <=> alpha-D-Glucose 6-phosphate. alpha-D-Glucose 6-phosphate <=> D-Fructose 6-phosphate (R13199, EC 5.3.1.9). Catalysed by glucose-6-phosphate isomerase: Pd630_LPD02164.
10) alpha-D-Glucose 6-phosphate <=> beta-D-Glucose 6-phosphate (R02739, EC 5.3.1.9). Catalysed by glucose-6-phosphate isomerase: Pd630_LPD02164.

Formaldehyde assimilation, ribulose monophosphate pathway (module M00345, complete in this genome):
1) D-Ribulose 5-phosphate + Formaldehyde <=> D-arabino-Hex-3-ulose 6-phosphate (R05338, EC 4.1.2.43). Catalysed by 3-hexulose-6-phosphate synthase: Pd630_LPD04589.
2) D-arabino-Hex-3-ulose 6-phosphate <=> D-Fructose 6-phosphate (R05339, EC 5.3.1.27). Catalysed by 6-phospho-3-hexuloisomerase: Pd630_LPD04588.
3) D-Fructose 6-phosphate => D-Fructose 1,6-bisphosphate. ATP + D-Fructose 6-phosphate <=> ADP + D-Fructose 1,6-bisphosphate (R00756, EC 2.7.1.11). Catalysed by ATP-dependent phosphofructokinase / diphosphate-dependent phosphofructokinase: Pd630_LPD03144.
4) D-Fructose 1,6-bisphosphate <=> D-Glyceraldehyde 3-phosphate. D-Fructose 1,6-bisphosphate <=> Glycerone phosphate + D-Glyceraldehyde 3-phosphate (R01068, EC 4.1.2.13). Catalysed by fructose-bisphosphate aldolase, class II: Pd630_LPD01893, Pd630_LPD02120.

Entner-Doudoroff pathway, glucose-6P => glyceraldehyde-3P + pyruvate (module M00008, complete in this genome):
1) beta-D-Glucose 6-phosphate => D-Glucono-1,5-lactone 6-phosphate. Reaction R02736 (Pd630_LPD02242, Pd630_LPD03931, Pd630_LPD04597, Pd630_LPD06564), as in step 1 of module M00004.
2) D-Glucono-1,5-lactone 6-phosphate => 6-Phospho-D-gluconate. Reaction R02035 (Pd630_LPD03929), as in step 2 of module M00004.
3) 6-Phospho-D-gluconate => 2-Dehydro-3-deoxy-6-phospho-D-gluconate. 6-Phospho-D-gluconate <=> 2-Dehydro-3-deoxy-6-phospho-D-gluconate + H2O (R02036, EC 4.2.1.12). Catalysed by phosphogluconate dehydratase: Pd630_LPD06563.
4) 2-Dehydro-3-deoxy-6-phospho-D-gluconate <=> D-Glyceraldehyde 3-phosphate + Pyruvate (R05605, EC 4.1.2.14). Catalysed by 2-dehydro-3-deoxyphosphogluconate aldolase / (4S)-4-hydroxy-2-oxoglutarate aldolase: Pd630_LPD06562, Pd630_LPD06691, Pd630_LPD06882.

Further reactions:
* D-Ribose 5-phosphate <=> 5-Phospho-alpha-D-ribose 1-diphosphate. ATP + D-Ribose 5-phosphate <=> AMP + 5-Phospho-alpha-D-ribose 1-diphosphate (R01049, EC 2.7.6.1). Catalysed by ribose-phosphate pyrophosphokinase: Pd630_LPD02340.
* 2-Dehydro-3-deoxy-D-gluconate => 2-Dehydro-3-deoxy-6-phospho-D-gluconate. ATP + 2-Dehydro-3-deoxy-D-gluconate <=> ADP + 2-Dehydro-3-deoxy-6-phospho-D-gluconate (R01541, EC 2.7.1.45). Catalysed by 2-dehydro-3-deoxygluconokinase: Pd630_LPD06688, Pd630_LPD06881.
* D-Xylulose 5-phosphate => D-Glyceraldehyde 3-phosphate. D-Xylulose 5-phosphate + Orthophosphate <=> Acetyl phosphate + D-Glyceraldehyde 3-phosphate + H2O (R01621, EC 4.1.2.9). Catalysed by xylulose-5-phosphate/fructose-6-phosphate phosphoketolase: Pd630_LPD05623.
* D-Fructose 6-phosphate <=> D-Fructose 1,6-bisphosphate. Diphosphate + D-Fructose 6-phosphate <=> Orthophosphate + D-Fructose 1,6-bisphosphate (R00764, EC 2.7.1.90). Catalysed by ATP-dependent phosphofructokinase / diphosphate-dependent phosphofructokinase: Pd630_LPD03144.
* D-Fructose 1,6-bisphosphate => D-Fructose 6-phosphate. D-Fructose 1,6-bisphosphate + H2O <=> D-Fructose 6-phosphate + Orthophosphate (R00762, EC 3.1.3.11). Catalysed by fructose-1,6-bisphosphatase II: Pd630_LPD02492.
* alpha-D-Glucose 6-phosphate <=> beta-D-Fructose 6-phosphate (R02740, EC 5.3.1.9). Catalysed by glucose-6-phosphate isomerase: Pd630_LPD02164.
* D-Gluconic acid => 6-Phospho-D-gluconate. ATP + D-Gluconic acid <=> ADP + 6-Phospho-D-gluconate (R01737, EC 2.7.1.12). Catalysed by gluconokinase: Pd630_LPD06557, Pd630_LPD07557, Pd630_LPD14023.
* D-Glucono-1,5-lactone => D-Gluconic acid. D-Glucono-1,5-lactone + H2O <=> D-Gluconic acid (R01519, EC 3.1.1.17). Catalysed by gluconolactonase: Pd630_LPD07055.
* D-Ribose <=> D-Ribose 5-phosphate. ATP + D-Ribose <=> ADP + D-Ribose 5-phosphate (R01051, EC 2.7.1.15). Catalysed by ribokinase: Pd630_LPD05407.
* alpha-D-Ribose 1-phosphate <=> D-Ribose 5-phosphate (R01057, EC 5.4.2.2). Catalysed by phosphoglucomutase: Pd630_LPD03080.
* 2-Deoxy-D-ribose 5-phosphate <=> D-Glyceraldehyde 3-phosphate. 2-Deoxy-D-ribose 5-phosphate <=> D-Glyceraldehyde 3-phosphate + Acetaldehyde (R01066, EC 4.1.2.4). Catalysed by deoxyribose-phosphate aldolase: Pd630_LPD06273.
* Deoxyribose <=> 2-Deoxy-D-ribose 5-phosphate. 2-Deoxy-D-ribose 5-phosphate + ADP <=> Deoxyribose + ATP (R02750, EC 2.7.1.15). Catalysed by ribokinase: Pd630_LPD05407.

Compounds on the reference map, across all species:
Pyruvate; D-Glucose; D-Fructose 6-phosphate; D-Ribose 5-phosphate; D-Glyceraldehyde 3-phosphate; 5-Phospho-alpha-D-ribose 1-diphosphate; D-Ribose; 3-Phospho-D-glycerate; D-Glucono-1,5-lactone; D-Ribulose 5-phosphate; 2-Dehydro-3-deoxy-D-gluconate; beta-D-Glucose; D-Xylulose 5-phosphate; D-Gluconic acid; D-Glycerate; D-Erythrose 4-phosphate; 6-Phospho-D-gluconate; D-Fructose 1,6-bisphosphate; D-Glyceraldehyde; alpha-D-Ribose 1-phosphate; 2-Phospho-D-glycerate; alpha-D-Glucose 6-phosphate; 2-Deoxy-D-ribose 1-phosphate; 2-Deoxy-D-ribose 5-phosphate; D-Ribose 1,5-bisphosphate; beta-D-Glucose 6-phosphate; D-Ribulose 1,5-bisphosphate; 6-Phospho-2-dehydro-D-gluconate; D-Glucono-1,5-lactone 6-phosphate; Deoxyribose; Sedoheptulose; 2-Amino-2-deoxy-D-gluconate; 2-Dehydro-3-deoxy-6-phospho-D-gluconate; Sedoheptulose 7-phosphate; D-arabino-Hex-3-ulose 6-phosphate; 2-Keto-D-gluconic acid; D-Glucosaminate-6-phosphate

Modules complete in this genome:
* Formaldehyde assimilation, ribulose monophosphate pathway (M00345)
* Pentose phosphate pathway (Pentose phosphate cycle) (M00004)
* PRPP biosynthesis, ribose-5P => PRPP (M00005)
* Pentose phosphate pathway, oxidative phase, glucose-6P => ribulose-5P (M00006)
* Pentose phosphate pathway, non-oxidative phase, fructose-6P => ribose-5P (M00007)
* Entner-Doudoroff pathway, glucose-6P => glyceraldehyde-3P + pyruvate (M00008)
* Pentose phosphate pathway, archaea, fructose-6P => ribose-5P (M00580)

Related pathways:
* Glycolysis / Gluconeogenesis; Pentose and glucuronate interconversions; Galactose metabolism; Purine metabolism; Pyrimidine metabolism; Histidine metabolism; Glyoxylate and dicarboxylate metabolism; Vitamin B6 metabolism
